FMN biosynthesis in Peptoclostridium acidaminophilum DSM 3953

Class: Cofactor biosynthesis. Proteins placed by automatic annotation (unreviewed entries).

Sub-pathway: FMN from riboflavin (ATP route)
Step 1 of 1: riboflavin kinase (EC 2.7.1.26); FAD synthase (EC 2.7.7.2). Genes: ribF (EAL2_c13170, W8TK86)
  riboflavin + ATP = FMN + ADP + H(+) [RHEA:14357]
  FMN + ATP + H(+) = FAD + diphosphate [RHEA:17237]
